DUMP biosynthesis in Actinomycetospora succinea

Class: Pyrimidine metabolism. Proteins placed by automatic annotation (unreviewed entries).

Sub-pathway: dUMP from dCTP
Step 1 of 1: dCTP deaminase (dUMP-forming) (EC 3.5.4.30). Genes: dcd (EV188_103795, A0A4R6VIM2)
  dCTP + 2 H2O = dUMP + NH4(+) + diphosphate [RHEA:19205]

Sub-pathway: dUMP from dCTP (dUTP route)
Step 2 of 2: dUTP diphosphatase (EC 3.6.1.23). Genes: dut (EV188_1011117, A0A4R6VZ26)
  dUTP + H2O = dUMP + diphosphate + H(+) [RHEA:10248]
